D-glycero-D-manno-heptose 7-phosphate biosynthesis in Aquabacterium olei

Class: Carbohydrate biosynthesis. Proteins placed by automatic annotation (unreviewed entries).

Sub-pathway: D-glycero-alpha-D-manno-heptose 7-phosphate and D-glycero-beta-D-manno-heptose 7-phosphate from sedoheptulose 7-phosphate
Step 1 of 1: D-sedoheptulose-7-phosphate isomerase (EC 5.3.1.28). Genes: gmhA (DEH84_17465, A0A2U8FWE7)
  2 D-sedoheptulose 7-phosphate = D-glycero-alpha-D-manno-heptose 7-phosphate + D-glycero-beta-D-manno-heptose 7-phosphate [RHEA:27489]
